A KEGG organism pathway
Organism: Campylobacter hepaticus (Prokaryotes > Bacteria > Campylobacterota > Campylobacter)
Derived from the reference map by orthology, which does not show that the pathway is active here.
Only part of this genome's gene assignments is listed here.

## Reactions
- Succinate <=> Fumarate. Quinone + Succinate <=> Hydroquinone + Fumarate (R02164, EC 1.3.5.1). Catalysed by succinate dehydrogenase flavoprotein subunit: A2J15_007545; succinate dehydrogenase iron-sulfur subunit: A2J15_007550; succinate dehydrogenase subunit C: A2J15_007540.
- Pyruvate => (S)-2-Acetolactate. (S)-2-Acetolactate + CO2 <=> 2 Pyruvate (R00226, EC 2.2.1.6). Catalysed by acetolactate synthase I/II/III large subunit: A2J15_003750; acetolactate synthase I/III small subunit: A2J15_003745.
- Pyruvate => Acetyl-CoA. 2 Reduced ferredoxin + Acetyl-CoA + CO2 + 2 H+ <=> 2 Oxidized ferredoxin + Pyruvate + CoA (R01196, EC 1.2.7.1, 1.2.7.11). Catalysed by 2-oxoglutarate/2-oxoacid ferredoxin oxidoreductase subunit alpha: A2J15_004420; 2-oxoglutarate/2-oxoacid ferredoxin oxidoreductase subunit beta: A2J15_004415; pyruvate-ferredoxin/flavodoxin oxidoreductase: nifJ (A2J15_003840).

Name of this pathway: Butanoate metabolism - Campylobacter hepaticus
KEGG pathway chw00650
Class: Metabolism > Carbohydrate metabolism
